Dimethylallyl diphosphate biosynthesis in Shewanella sediminis HAW-EB3

Class: Isoprenoid biosynthesis. Proteins placed by automatic annotation (unreviewed entries).

Sub-pathway: dimethylallyl diphosphate from (2E)-4-hydroxy-3-methylbutenyl diphosphate
Step 1 of 1: 4-hydroxy-3-methylbut-2-enyl diphosphate reductase (EC 1.17.7.4). Genes: ispH (Ssed_1197, A8FSI5)
  dimethylallyl diphosphate + 2 oxidized [2Fe-2S]-[ferredoxin] + H2O = (2E)-4-hydroxy-3-methylbut-2-enyl diphosphate + 2 reduced [2Fe-2S]-[ferredoxin] + 2 H(+) [RHEA:24825]
  isopentenyl diphosphate + 2 oxidized [2Fe-2S]-[ferredoxin] + H2O = (2E)-4-hydroxy-3-methylbut-2-enyl diphosphate + 2 reduced [2Fe-2S]-[ferredoxin] + 2 H(+) [RHEA:24488]
